A KEGG organism pathway
Organism: Metamycoplasma orale (Prokaryotes > Bacteria > Mycoplasmatota > Metamycoplasma)
Genes are placed on KEGG's reference pathway by orthology. The organism may not use every step.
Only part of this genome's gene assignments is listed here.

Genes:
secA_1 (NCTC10112_00310): preprotein translocase subunit SecA [K03070; EC 7.4.2.8]
secG (NCTC10112_00053): preprotein translocase subunit SecG [K03075]
secY (NCTC10112_00181): preprotein translocase subunit SecY [K03076]
lspA (NCTC10112_00135): signal peptidase II [K03101; EC 3.4.23.36]
ffh (NCTC10112_00572): signal recognition particle [K03106; EC 3.6.5.4]
ftsY (NCTC10112_00429): signal recognition particle-docking protein FtsY [K03110]
NCTC10112_00382: putative inner membrane protein translocase component YidC [K03217]
NCTC10112_00050: bifunctional preprotein translocase subunit SecD/SecF [K12257]

The pathway described above: Protein export - Metamycoplasma orale
KEGG pathway mob03060
Class: Genetic Information Processing > Folding, sorting and degradation
